A KEGG organism pathway
Organism: Paenarthrobacter sp. GOM3 (Prokaryotes > Bacteria > Actinomycetota > Paenarthrobacter)
Projected from a reference pathway through KEGG orthologs, so not all of it need apply to this organism.

[Reactions]
- Cephalosporin C => Deacetylcephalosporin C. Cephalosporin C + H2O <=> Deacetylcephalosporin C + Acetate (R03062, EC 3.1.1.41). Catalysed by cephalosporin-C deacetylase: IRJ34_16195.
- Penicillin => 6-Aminopenicillanate. Penicillin + H2O <=> Carboxylate + 6-Aminopenicillanate (R02170, EC 3.5.1.11). Catalysed by penicillin G amidase: IRJ34_18155.

[Other genes on the map]
- IRJ34_04280: C45 family peptidase [K19200]

[Compounds on the reference map, across all species]
L-Cysteine; L-Valine; Penicillin; Cephalosporin C; L-2-Aminoadipate; 6-Aminopenicillanate; Deacetylcephalosporin C; (7R)-7-(5-Carboxy-5-oxopentanoyl)aminocephalosporinate; delta-(L-2-Aminoadipyl)-L-cysteinyl-D-valine; Isopenicillin N; Penicillin N; Deacetoxycephalosporin C; Cephamycin C; Penicilloic acid; O-Carbamoyl-deacetylcephalosporin C; 7a-Hydroxy-O-carbamoyl-deacetylcephalosporin C; 7-Aminocephalosporanic acid; (7R)-7-(4-Carboxybutanamido)cephalosporanate

Name of this pathway: Penicillin and cephalosporin biosynthesis - Paenarthrobacter sp. GOM3
KEGG pathway pago00311
Class: Metabolism > Biosynthesis of other secondary metabolites

Penicillins (Penams) and cephalosporins (cephems) are beta-lactam antibiotics containing 6-aminopenicillanate (6-APA) and 7-aminocephalosporanate (7-ACA) nuclei, respectively. 6-APA and 7-ACA are key intermediates for a variety of semisynthetic penicillin and cephalosporin derivatives. Penicillins are produced only by fungi, while cephalosporins (including cephamycins) are produced by fungi and bacteria. Both antibiotics are synthesized from L-2-aminoadipate, L-cysteine and L-valine through a common pathway. It starts with the condensation of these three amino acids by the non-ribosomal peptide synthetase to form the tripeptide delta-(L-2-aminoadipyl)-L-cysteinyl-D-valine (ACV). The linear ACV tripeptide is then converted to bicyclic isopenicillin N by isopenicillin N synthase, in which the beta-lactam ring is formed. Isopenicillin N is the branch point of penicillin and cephalosporin pathways.

[Related pathways]
- Lysine degradation
